One subsystem of 512402.5 (emmamglass/ProbioticsAndWomensHealth), a genome-scale metabolic model of Mycobacterium heraklionense: 38 reactions.
The model file names no subsystems; reactions are grouped by the subsystem or pathway that their identifiers have in BiGG, VMH, KEGG or MetaCyc, so a group may be only a fragment of its pathway.

1. Riboflavin permease
   Riboflavin [extracellular] ⇌ Riboflavin [cytosol]

2. Cotransport of L-methionine and H+
   2 L-Methionine [extracellular] + 2 H+ [extracellular] ⇌ 2 L-Methionine [cytosol] + 2 H+ [cytosol]

3. Light_rxn_1
   2 NADPH [cytosol] + O2 [cytosol] + 14 H+ [cytosol] → 2 H2O [extracellular] + 2 NADP [cytosol] + 12 H+ [extracellular]

4. Nonpolar-Amino-Acid-Transporting Atpase, EC 3.6.3.22
   L-Proline [extracellular] + H2O [extracellular] + ATP [cytosol] → ADP [cytosol] + Phosphate [cytosol] + H+ [cytosol] + L-Proline [cytosol]

5. Folate Transport (Plasma Membrane)
   Folate [extracellular] ⇌ Folate [cytosol]

6. calcium efflux  via ABC system, EC 3.6.3.-, 3.6.3.8, 7.2.2.h
   Ca2+ [extracellular] + H2O [extracellular] + ATP [cytosol] ⇌ ADP [cytosol] + Phosphate [cytosol] + Ca2+ [cytosol] + H+ [cytosol]

7. Nonpolar-Amino-Acid-Transporting Atpase, EC 3.6.3.22
   L-Tryptophan [extracellular] + H2O [extracellular] + ATP [cytosol] → ADP [cytosol] + Phosphate [cytosol] + L-Tryptophan [cytosol] + H+ [cytosol]

8. Biotin ABC transporter
   BIOT [extracellular] + H2O [extracellular] + ATP [cytosol] → ADP [cytosol] + Phosphate [cytosol] + H+ [cytosol] + BIOT [cytosol]

9. Nonpolar-Amino-Acid-Transporting Atpase, EC 3.6.3.22
   L-Valine [extracellular] + H2O [extracellular] + ATP [cytosol] → ADP [cytosol] + Phosphate [cytosol] + H+ [cytosol] + L-Valine [cytosol]

10. Thiamine Transport Via Abc System, EC 7.6.2.p
   Thiamin [extracellular] + H2O [extracellular] + ATP [cytosol] → ADP [cytosol] + Phosphate [cytosol] + H+ [cytosol] + Thiamin [cytosol]

11. D-Fructose 6-phosphate transport via proton symport
   D-fructose-6-phosphate [extracellular] + H+ [extracellular] ⇌ H+ [cytosol] + D-fructose-6-phosphate [cytosol]

12. Fructose-6-phosphate transport via phosphate antiport
   D-fructose-6-phosphate [extracellular] + 2 Phosphate [extracellular] ⇌ 2 Phosphate [cytosol] + D-fructose-6-phosphate [cytosol]

13. Nicotinamide Transport
   Nicotinamide [extracellular] ⇌ Nicotinamide [cytosol]

14. Mg2+-Importing Atpase, EC 3.6.3.2, 7.2.2.m
   Mg [extracellular] + H2O [extracellular] + ATP [cytosol] → ADP [cytosol] + Phosphate [cytosol] + H+ [cytosol] + Mg [cytosol]

15. JM_Cre_733
   Citrate [extracellular] + Oxaloacetate [extracellular] + H+ [extracellular] ⇌ Oxaloacetate [cytosol] + H+ [cytosol] + Citrate [cytosol]

16. Cotransport of L-leucine and H+
   2 L-Leucine [extracellular] + 2 H+ [extracellular] ⇌ 2 H+ [cytosol] + 2 L-Leucine [cytosol]

17. ATP phosphohydrolase (polar-amino-acid-importing), EC 3.6.3.21
   H2O [extracellular] + ATP [cytosol] + L-Tyrosine [extracellular] → ADP [cytosol] + Phosphate [cytosol] + H+ [cytosol] + L-Tyrosine [cytosol]

18. Cotransport of L-histidine and H+
   2 H+ [extracellular] + 2 L-Histidine [extracellular] ⇌ 2 H+ [cytosol] + 2 L-Histidine [cytosol]

19. TRANS-RXN-227.cm
   Citrulline [extracellular] ⇌ Citrulline [cytosol]

20. Vitamin B6 Transport (Plasma Membrane)
   Pyridoxol [extracellular] ⇌ Pyridoxol [cytosol]

21. Chloride/Proton Antiport
   2 Cl- [extracellular] + H+ [extracellular] ⇌ H+ [cytosol] + 2 Cl- [cytosol]

22. Abc-Type Manganese Permease Complex, EC 3.6.3.35, 3.A.1.15.-, 7.2.2.c
   Mn2+ [extracellular] + H2O [extracellular] + ATP [cytosol] ⇌ Mn2+ [cytosol] + ADP [cytosol] + Phosphate [cytosol] + H+ [cytosol]

23. Rxnbwi-115367.Ce
   Co2+ [extracellular] + H2O [extracellular] + ATP [cytosol] ⇌ ADP [cytosol] + Phosphate [cytosol] + H+ [cytosol] + Co2+ [cytosol]

24. adenosine transport via diffusion (extracellular to periplasm)
   Adenosine [extracellular] ⇌ Adenosine [cytosol]

25. sulfate transport via sodium symport
   Sulfate [extracellular] + 2 Na+ [extracellular] ⇌ Sulfate [cytosol] + 2 Na+ [cytosol]

26. Pantothenate transport via diffusion (extracellular to periplasm)
   PAN [extracellular] ⇌ PAN [cytosol]

27. Cotransport of L-phenylalanine and H+
   2 L-Phenylalanine [extracellular] + 2 H+ [extracellular] ⇌ 2 L-Phenylalanine [cytosol] + 2 H+ [cytosol]

28. glucose 1-dehydrogenase (NADP) extracellular
   NADP [cytosol] + D-Glucose [extracellular] ⇌ NADPH [cytosol] + H+ [cytosol] + Gluconolactone [cytosol]

29. L-Lysine Transport Out Via Proton Antiport Reversible
   L-Lysine [extracellular] + H+ [extracellular] ⇌ L-Lysine [cytosol] + H+ [cytosol]

30. L-threonine transport via diffusion (extracellular to periplasm)
   L-Threonine [extracellular] ⇌ L-Threonine [cytosol]

31. Cotransport of L-glycine and H+
   2 Glycine [extracellular] + 2 H+ [extracellular] ⇌ 2 Glycine [cytosol] + 2 H+ [cytosol]

32. Cotransport of L-serine and H+
   2 L-Serine [extracellular] + 2 H+ [extracellular] ⇌ 2 L-Serine [cytosol] + 2 H+ [cytosol]

33. Asparagine/Na+ symporter
   L-Asparagine [extracellular] + Na+ [extracellular] ⇌ L-Asparagine [cytosol] + Na+ [cytosol]

34. aspartate-glutamate peroxisomal shuttle
   L-Glutamate [extracellular] + L-Aspartate [extracellular] ⇌ L-Glutamate [cytosol] + L-Aspartate [cytosol]

35. sodium independent glutamine/arginine exchange
   L-Arginine [extracellular] + L-Glutamine [extracellular] ⇌ L-Arginine [cytosol] + L-Glutamine [cytosol]

36. Cotransport of L-alanine and H+
   2 L-Alanine [extracellular] + 2 H+ [extracellular] ⇌ 2 L-Alanine [cytosol] + 2 H+ [cytosol]

37. Cotransport of L-cysteine and H+
   2 H+ [extracellular] + 2 L-Cysteine [extracellular] ⇌ 2 H+ [cytosol] + 2 L-Cysteine [cytosol]

38. L-Isoleucine Transport In Via Sodium Symport
   L-Isoleucine [extracellular] + Na+ [extracellular] ⇌ L-Isoleucine [cytosol] + Na+ [cytosol]

Subsystem: Transport